Lysine biosynthesis in Brettanomyces bruxellensis
Subsystem of ecModel_batch (Yeast-Species-GEMs, ec_Dekkera_bruxellensis_GEM), a genome-scale metabolic model of Brettanomyces bruxellensis. It holds 25 reactions and 15 genes.

1. aspartate kinase, EC 2.7.2.4
   ATP + L-aspartate -> 4-phospho-L-aspartate + ADP  (cytoplasm)
   Genes: HOM3

2. aspartate-semialdehyde dehydrogenase, EC 1.2.1.11
   4-phospho-L-aspartate + H+ + NADPH -> L-aspartate 4-semialdehyde + NADP(+) + phosphate  (cytoplasm)
   Genes: HOM2

3. homoserine dehydrogenase (NADH), EC 1.1.1.3
   H+ + L-aspartate 4-semialdehyde + NADH -> L-homoserine + NAD  (cytoplasm)
   Genes: HOM6

4. homoserine dehydrogenase (NADP), EC 1.1.1.3
   H+ + L-aspartate 4-semialdehyde + NADPH -> L-homoserine + NADP(+)  (cytoplasm)
   Genes: HOM6

5. homocitrate synthase, EC 2.3.3.14
   2-oxoglutarate + acetyl-CoA + H2O -> coenzyme A + H+ + homocitrate  (nucleus)
   Genes: LYS21 or LYS20

6. homocitrate synthase, EC 2.3.3.14
   2-oxoglutarate + acetyl-CoA + H2O -> coenzyme A + H+ + homocitrate  (mitochondrion)
   Genes: LYS21 or LYS20

7. 2-methylcitrate dehydratase, EC 4.2.1.36
   homocitrate -> but-1-ene-1,2,4-tricarboxylic acid + H2O  (mitochondrion)
   Genes: LYS4

8. 2-methylcitrate dehydratase (reversible), EC 4.2.1.36
   but-1-ene-1,2,4-tricarboxylic acid + H2O -> homocitrate  (mitochondrion)
   Genes: LYS4

9. homoacontinate hydratase (arm)
   but-1-ene-1,2,4-tricarboxylic acid + H2O -> pmet_r_0542  (mitochondrion)
   Genes: ACO2 or LYS4

10. homoacontinate hydratase (No1)
   pmet_r_0542 [mitochondrion] + 0.00037037 prot_A0A3F2Y5B3 [cytoplasm] -> homoisocitrate [mitochondrion]
   Genes: ACO2

11. homoisocitrate dehydrogenase, EC 1.1.1.87
   homoisocitrate + NAD -> 2-oxoadipic acid + carbon dioxide + H+ + NADH  (mitochondrion)
   Genes: LYS12

12. homoacontinate hydratase (reversible) (arm)
   homoisocitrate -> pmet_r_0542_REV  (mitochondrion)
   Genes: ACO2 or LYS4

13. homoacontinate hydratase (reversible) (No1)
   6.3131e-11 prot_A0A3F2Y5B3 [cytoplasm] + pmet_r_0542_REV [mitochondrion] -> but-1-ene-1,2,4-tricarboxylic acid [mitochondrion] + H2O [mitochondrion]
   Genes: ACO2

14. homoacontinate hydratase (reversible) (No2)
   6.3131e-11 prot_A0A3F2Y083 [cytoplasm] + pmet_r_0542_REV [mitochondrion] -> but-1-ene-1,2,4-tricarboxylic acid [mitochondrion] + H2O [mitochondrion]
   Genes: LYS4

15. homoacontinate hydratase (No2)
   pmet_r_0542 [mitochondrion] + 0.00037037 prot_A0A3F2Y083 [cytoplasm] -> homoisocitrate [mitochondrion]
   Genes: LYS4

16. 2-aminoadipate transaminase, EC 2.6.1.39, 2.6.1.57, 2.6.1.7
   2-oxoadipic acid + L-glutamate -> 2-oxoglutarate + L-2-aminoadipate  (cytoplasm)
   Genes: YER152C or ARO8 or BNA3

17. phenylalanine transaminase, EC 2.6.1.39, 2.6.1.57
   2-oxoglutarate + L-phenylalanine -> keto-phenylpyruvate + L-glutamate  (cytoplasm)
   Genes: ARO8

18. phenylalanine transaminase (reversible), EC 2.6.1.39, 2.6.1.57
   keto-phenylpyruvate + L-glutamate -> 2-oxoglutarate + L-phenylalanine  (cytoplasm)
   Genes: ARO8

19. tryptophan transaminase, EC 2.6.1.39, 2.6.1.57
   2-oxoglutarate + L-tryptophan -> indole-3-pyruvate + L-glutamate  (cytoplasm)
   Genes: ARO8

20. saccharopine dehydrogenase (NADP, L-glutamate forming), EC 1.5.1.10
   H+ + L-allysine + L-glutamate + NADPH -> H2O + L-saccharopine + NADP(+)  (cytoplasm)
   Genes: LYS9

21. saccharopine dehydrogenase (NAD, L-lysine forming) (No1)
   H2O + L-saccharopine + NAD + 1.4775e-05 prot_A0A3F2Y6B9 -> 2-oxoglutarate + H+ + L-lysine + NADH  (cytoplasm)
   Genes: LYS1

22. 2-aminoadipate transaminase (reversible), EC 2.6.1.39, 2.6.1.57, 2.6.1.7
   2-oxoglutarate + L-2-aminoadipate -> 2-oxoadipic acid + L-glutamate  (cytoplasm)
   Genes: YER152C or ARO8 or BNA3

23. tyrosine transaminase, EC 2.6.1.39, 2.6.1.57
   3-(4-hydroxyphenyl)pyruvate + L-glutamate -> 2-oxoglutarate + L-tyrosine  (cytoplasm)
   Genes: ARO8

24. tyrosine transaminase (reversible), EC 2.6.1.39, 2.6.1.57
   2-oxoglutarate + L-tyrosine -> 3-(4-hydroxyphenyl)pyruvate + L-glutamate  (cytoplasm)
   Genes: ARO8

25. L-aminoadipate-semialdehyde dehydrogenase (NADPH), EC 1.2.1.31, 1.2.1.95, 2.7.8.7
   ATP + H+ + L-2-aminoadipate + NADPH -> AMP + diphosphate + L-allysine + NADP(+)  (cytoplasm)
   Genes: LYS2 and LYS5